Organism: Actinophytocola xinjiangensis. Proteins placed by automatic annotation (unreviewed entries).

Member: glycerol-3-phosphate dehydrogenase [NAD(P)(+)] (EC 1.1.1.94); glycerol-3-phosphate dehydrogenase (NAD(+)) (EC 1.1.1.8). Genes: gpsA (BLA60_23505, A0A7Z0WIY8)
  sn-glycerol 3-phosphate + NAD(+) = dihydroxyacetone phosphate + NADH + H(+) [RHEA:11092]
  sn-glycerol 3-phosphate + NADP(+) = dihydroxyacetone phosphate + NADPH + H(+) [RHEA:11096]

Pathway: glycerophospholipid metabolism (membrane lipid metabolism) in Actinophytocola xinjiangensis.
